A KEGG organism pathway
Organism: Nyctereutes procyonoides (raccoon dog) (Eukaryotes > Animals > Mammals > Carnivora)
Projected from a reference pathway through KEGG orthologs, so not all of it need apply to this organism.

## Interactions and regulation (reference wiring, genes placed by orthology)
  CRB1/CRB2 binds CRB1/CRB2.
  CDH1/129496858 [CDH1] binds CDH1/129496858 [CDH1].
  PARD3 binds PARD6G group (PARD6G, PARD6B, PARD6A, 129514473 [PARD6]).
  PARD6G group binds PRKCZ/PRKCI.
  PATJ binds PALS1.
  PALS1 binds AMOT.
  AMOT binds YAP1/WWTR1/129514518 [YAP1].
  HAUS4 group (HAUS4, AJUBA, WTIP, LIMD1) inhibits SAV1 and LATS1/LATS2.
  LATS1/LATS2 inhibits YAP1/WWTR1/129514518 [YAP1] by phosphorylation.
  The complex of LLGL1/LLGL2 + SCRIB + DLG1 group (DLG1, DLG2, DLG3, DLG4, DLG5) indirectly inhibits YAP1/WWTR1/129514518 [YAP1].
  The complex of WWC1 + NF2 + FRMD1/FRMD6 indirectly activates STK3.
  STK3 activates LATS1/LATS2 and MOB1A/MOB1B by phosphorylation.
  BTRC/FBXW11 inhibits YAP1/WWTR1/129514518 [YAP1].
  CSNK1D/CSNK1E inhibits YAP1/WWTR1/129514518 [YAP1].
  The complex of YAP1/WWTR1/129514518 [YAP1] + TP73 induces expression of BBC3.
  The complex of YAP1/WWTR1/129514518 [YAP1] + TEAD2 group (TEAD2, TEAD4, TEAD1, TEAD3) induces expression of CCN2 and GLI2.
  TGFB1/TGFB2/TGFB3 activates TGFBR1/TGFBR2.
  TGFBR1/TGFBR2 activates SMAD2/SMAD3 by phosphorylation.
  SMAD2/SMAD3 activates BMPR1A/BMPR1B/BMPR2 and SMAD1 by phosphorylation.
  SMAD2/SMAD3 binds 129495555 [SMAD4]/129514601 [SMAD4].
  BMPR1A/BMPR1B/BMPR2 activates SMAD1 by phosphorylation.
  SMAD1 binds 129495555 [SMAD4]/129514601 [SMAD4].
  YAP1/129514518 [YAP1] inhibits TGFBR1/TGFBR2 and SMAD2/SMAD3.
  RASSF6 inhibits STK3.
  RASSF1 activates STK3.
  PPP2CA group (PPP2CA, PPP2CB, PPP2R1B, PPP2R1A, PPP2R2A, PPP2R2C, PPP2R2B, PPP2R2D) inhibits STK3 by dephosphorylation.
  PPP2CA group activates YAP1/WWTR1/129514518 [YAP1] by dephosphorylation.
  The complex of PPP1CA/PPP1CC/PPP1CB + TP53BP2 activates YAP1/WWTR1/129514518 [YAP1] by dephosphorylation.
  YAP1/WWTR1/129514518 [YAP1] induces expression of AREG, ITGB2 and FGF1.
  The complex of 129495555 [SMAD4]/129514601 [SMAD4] + YAP1/WWTR1/129514518 [YAP1] + SMAD2/SMAD3 induces expression of SERPINE1 and CCN2.
  BMP2 group (BMP2, BMP4, BMP5, BMP6, BMP7, BMP8B, GDF5, GDF6, GDF7, AMH, 129520843 [BMP8]) activates BMPR1A/BMPR1B/BMPR2.
  WNT1 group (WNT1, WNT2B, WNT2, WNT3, WNT3A, WNT4, WNT5B, WNT5A, WNT6, WNT7B, WNT7A, WNT8B, WNT8A, WNT9B, WNT9A, WNT10B, WNT10A, WNT11, WNT16) activates FZD1 group (FZD1, FZD7, FZD2, FZD3, FZD4, FZD8, FZD5, FZD6, FZD10, FZD9).
  FZD1 group activates DVL2/DVL1/DVL3.
  The complex of CSNK1D/CSNK1E + DVL2/DVL1/DVL3 inhibits GSK3B.
  GSK3B inhibits the complex of CTNNB1 + APC/APC2 + AXIN1/AXIN2 by phosphorylation.
  The complex of WWTR1 + YWHAB group (YWHAB, YWHAZ, YWHAQ, YWHAE, YWHAH, YWHAG, 129497877 [YWHAB_Q_Z], 129505245 [YWHAB_Q_Z], 129522314 [YWHAB_Q_Z], 129505940 [YWHAE]) inhibits CSNK1D/CSNK1E.
  CTNNB1 activates TCF7 group (TCF7, TCF7L1, TCF7L2, LEF1).
  The complex of SMAD1 + 129495555 [SMAD4]/129514601 [SMAD4] + YAP1/129514518 [YAP1] induces expression of ID1 and ID2/129511539 [ID2].
  The complex of TCF7 group + TEAD2 group + YAP1/129514518 [YAP1] induces expression of AXIN1/AXIN2, NKD2/NKD1, MYC, CCND1/CCND2/CCND3, SOX2, SNAI2 and BIRC2/129497816 [BIRC2_3].
  ACTG1/ACTB indirectly activates STK3.
  CTNNA1/CTNNA3/CTNNA2 activates YWHAB group.
  YWHAB group binds YAP1/WWTR1/129514518 [YAP1].

## Genes
  WNT2B (129501220): protein Wnt-2b isoform X1 [K00182]
  WNT2 (129502893): protein Wnt-2 [K00182]
  WNT3 (129506798): LOW QUALITY PROTEIN: proto-oncogene Wnt-3 [K00312]
  WNT3A (129515047): protein Wnt-3a [K00312]
  WNT4 (129513678): protein Wnt-4 isoform X1 [K00408]
  WNT5B (129503341): protein Wnt-5b isoform X1 [K00444]
  WNT5A (129521805): protein Wnt-5a isoform X1 [K00444]
  WNT6 (129523023): protein Wnt-6 [K00445]
  WNT7B (129511925): protein Wnt-7b isoform X1 [K00572]
  WNT7A (129521980): protein Wnt-7a [K00572]
  WNT8B (129493561): protein Wnt-8b [K00714]
  WNT8A (129494611): protein Wnt-8a [K00714]
  WNT9B (129500703): protein Wnt-9b [K01064]
  WNT9A (129514999): protein Wnt-9a [K01064]
  WNT10B (129517200): protein Wnt-10b [K01357]
  WNT10A (129522994): protein Wnt-10a [K01357]
  WNT11 (129506696): protein Wnt-11 [K01384]
  WNT16 (129502963): protein Wnt-16 isoform X1 [K01558]
  APC (129519526): adenomatous polyposis coli protein isoform X1 [K02085]
  APC2 (129521503): LOW QUALITY PROTEIN: adenomatous polyposis coli protein 2 [K02085]
  CTNNB1 (129506984): catenin beta-1 [K02105]
  AXIN1 (129519365): axin-1 isoform X1 [K02157]
  FZD2 (129510346): frizzled-2 [K02235]
  FZD3 (129493707): frizzled-3 [K02329]
  DVL2 (129496981): segment polarity protein dishevelled homolog DVL-2 isoform X1 [K02353]
  DVL1 (129497764): segment polarity protein dishevelled homolog DVL-1 isoform X1 [K02353]
  DVL3 (129498669): segment polarity protein dishevelled homolog DVL-3 isoform X1 [K02353]
  FZD4 (129506743): frizzled-4 [K02354]
  FZD8 (129499073): frizzled-8 [K02375]
  FZD5 (129522741): LOW QUALITY PROTEIN: frizzled-5 [K02375]
  FZD6 (129495713): frizzled-6 isoform X1 [K02376]
  FZD1 (129498263): frizzled-1 [K02432]
  FZD7 (129522877): frizzled-7 isoform X1 [K02432]
  TCF7 (129494859): transcription factor 7 isoform X1 [K02620]
  FZD10 (129508175): frizzled-10 [K02842]
  FZD9 (129519529): frizzled-9 [K02842]
  GSK3B (129503652): glycogen synthase kinase-3 beta isoform X1 [K03083; EC 2.7.11.26]
  WNT1 (129517408): proto-oncogene Wnt-1 [K03209]
  NKD2 (129498658): protein naked cuticle homolog 2 isoform X1 [K03213]
  NKD1 (129513806): protein naked cuticle homolog 1 [K03213]
  BTRC (129493733): F-box/WD repeat-containing protein 1A isoform X1 [K03362]
  FBXW11 (129509575): F-box/WD repeat-containing protein 11 isoform X1 [K03362]
  PPP2R1B (129496920): serine/threonine-protein phosphatase 2A 65 kDa regulatory subunit A beta isoform [K03456]
  PPP2R1A (129500198): serine/threonine-protein phosphatase 2A 65 kDa regulatory subunit A alpha isoform isoform X1 [K03456]
  SERPINE1 (129519469): plasminogen activator inhibitor 1 [K03982]
  PARD3 (129499040): partitioning defective 3 homolog isoform X1 [K04237]
  PPP2R2A (129493701): serine/threonine-protein phosphatase 2A 55 kDa regulatory subunit B alpha isoform [K04354]
  PPP2R2C (129510133): protein phosphatase 2, regulatory subunit B, gamma isoform X1 [K04354]
  PPP2R2B (129514136): serine/threonine-protein phosphatase 2A 55 kDa regulatory subunit B beta isoform isoform X1 [K04354]
  PPP2R2D (129523403): serine/threonine-protein phosphatase 2A 55 kDa regulatory subunit B delta isoform isoform X1 [K04354]
  MYC (129502657): myc proto-oncogene protein [K04377]
  PPP2CA (129495162): serine/threonine-protein phosphatase 2A catalytic subunit alpha isoform [K04382; EC 3.1.3.16]
  PPP2CB (129515674): serine/threonine-protein phosphatase 2A catalytic subunit beta isoform [K04382; EC 3.1.3.16]
  AXIN2 (129507164): axin-2 isoform X1 [K04385]
  TGFBR2 (129507207): TGF-beta receptor type-2 [K04388; EC 2.7.11.30]
  STK3 (129495738): serine/threonine kinase 3 [K04412]
  TCF7L1 (129510910): transcription factor 7-like 1 [K04490]
  TCF7L2 (129493862): transcription factor 7-like 2 isoform X1 [K04491]
  LEF1 (129521205): lymphoid enhancer-binding factor 1 isoform X1 [K04492]
  SMAD2 (129508622): mothers against decapentaplegic homolog 2 isoform X1 [K04500]
  129495555: mothers against decapentaplegic homolog 4 [K04501]
  129514601: mothers against decapentaplegic homolog 4 [K04501]
  CCND1 (129502968): G1/S-specific cyclin-D1 [K04503]
  BMP4 (129496358): bone morphogenetic protein 4 [K04662]
  BMP5 (129512889): bone morphogenetic protein 5 [K04663]
  GDF5 (129497502): growth differentiation factor 5 [K04664]
  AMH (129521463): muellerian-inhibiting factor [K04665]
  BMPR2 (129522836): bone morphogenetic protein receptor type-2 [K04671; EC 2.7.11.30]
  BMPR1A (129509478): bone morphogenetic protein receptor type-1A [K04673; EC 2.7.11.30]
  TGFBR1 (129495112): TGF-beta receptor type-1 isoform X1 [K04674; EC 2.7.11.30]
  SMAD1 (129516866): mothers against decapentaplegic homolog 1 [K04676]
  ID1 (129495554): DNA-binding protein inhibitor ID1 [K04680]
  CDH1 (129496751): cadherin-1 [K05689]
  129496858: cadherin-1-like [K05689]
  CTNNA1 (129494741): catenin alpha-1 [K05691]
  CTNNA3 (129499209): catenin alpha-3 isoform X1 [K05691]
  CTNNA2 (129501541): catenin alpha-2 [K05691]
  ACTG1 (129508542): actin, cytoplasmic 2 [K05692]
  ACTB (129519522): actin, cytoplasmic 1 [K05692]
  SNAI2 (129505189): snail 2 [K05706]
  PRKCI (129498642): protein kinase C iota type isoform X1 [K06069; EC 2.7.11.13]
  PALS1 (129496012): protein PALS1 isoform X1 [K06091]
  PATJ (129497135): inaD-like protein isoform X1 [K06092]
  PARD6G (129495434): partitioning defective 6 homolog gamma [K06093]
  PARD6B (129496141): partitioning defective 6 homolog beta [K06093]
  PARD6A (129497767): partitioning defective 6 homolog alpha isoform X1 [K06093]
  129514473: partitioning defective 6 homolog gamma-like [K06093]
  LLGL1 (129497125): lethal(2) giant larvae protein homolog 1 [K06094]
  LLGL2 (129512263): LLGL scribble cell polarity complex component 2 isoform X1 [K06094]
  PPP1CA (129503123): serine/threonine-protein phosphatase PP1-alpha catalytic subunit [K06269; EC 3.1.3.16]
  PPP1CC (129508013): serine/threonine-protein phosphatase PP1-gamma catalytic subunit isoform X1 [K06269; EC 3.1.3.16]
  PPP1CB (129510821): serine/threonine-protein phosphatase PP1-beta catalytic subunit [K06269; EC 3.1.3.16]
  ITGB2 (129502247): integrin beta-2 [K06464]
  129505940: 14-3-3 protein epsilon-like [K06630]
  YWHAE (129509012): 14-3-3 protein epsilon isoform X1 [K06630]
  MOB1A (129501456): MOB kinase activator 1 [K06685]
  MOB1B (129503310): MOB kinase activator 1 [K06685]
  CCN2 (129509301): CCN family member 2 [K06827]
  LATS1 (129500490): serine/threonine-protein kinase LATS1/2 [K08791; EC 2.7.11.1]
  LATS2 (129504622): serine/threonine-protein kinase LATS1/2 [K08791; EC 2.7.11.1]
  CSNK1D (129503069): casein kinase 1, delta [K08959; EC 2.7.11.1]
  CSNK1E (129511452): casein kinase I isoform X1 [K08960; EC 2.7.11.1]
  TEAD2 (129500526): transcriptional enhancer factor [K09448]
  TEAD4 (129503394): transcriptional enhancer factor [K09448]
  TEAD1 (129504725): transcriptional enhancer factor [K09448]
  TEAD3 (129512809): transcriptional enhancer factor [K09448]
  AREG (129520579): amphiregulin [K09782]
  RASSF1 (129522281): Ras association domain-containing protein 1 [K09850]
  RASSF6 (129520180): Ras association domain-containing protein 6 [K09854]
  BBC3 (129499660): bcl-2-binding component 3 [K10132]
  TP73 (129497271): tumor protein p73 [K10148]
  CCND2 (129503406): G1/S-specific cyclin-D2 [K10151]
  CCND3 (129512587): G1/S-specific cyclin-D3 isoform X1 [K10152]
  DLG4 (129496980): disks large homolog 4 isoform X1 [K11828]
  DLG2 (129506643): disks large homolog 2 isoform X1 [K12075]
  DLG1 (129503650): disks large homolog 1 isoform X1 [K12076]
  TGFB1 (129500810): transforming growth factor beta-1 proprotein isoform X1 [K13375]
  TGFB2 (129515208): transforming growth factor beta-2 proprotein isoform X1 [K13376]
  TGFB3 (129496088): transforming growth factor beta-3 proprotein [K13377]
  BMPR1B (129501953): bone morphogenetic protein receptor type-1B [K13578; EC 2.7.11.30]
  BIRC2 (129497162): baculoviral IAP repeat-containing protein 2 [K16060]
  129497816: baculoviral IAP repeat-containing protein 3 [K16060]
  SCRIB (129502594): LOW QUALITY PROTEIN: protein scribble homolog [K16175]
  YWHAB (129494601): 14-3-3 protein beta/alpha [K16197]
  YWHAZ (129495691): 14-3-3 protein zeta/delta [K16197]
  129497877: 14-3-3 protein theta-like [K16197]
  129505245: 14-3-3 protein zeta/delta-like [K16197]
  YWHAQ (129510774): 14-3-3 protein theta [K16197]
  129522314: 14-3-3 protein zeta/delta-like [K16197]
  YWHAH (129508181): 14-3-3 protein eta isoform X1 [K16198]
  YWHAG (129519760): 14-3-3 protein gamma [K16198]
  BMP6 (129507474): bone morphogenetic protein 6 [K16620]
  BMP7 (129523370): bone morphogenetic protein 7 isoform X1 [K16621]
  129520843: bone morphogenetic protein 8 [K16622]
  BMP8B (129520908): bone morphogenetic protein 8 [K16622]
  CRB1 (129506012): protein crumbs [K16681]
  CRB2 (129517764): protein crumbs [K16681]
  HAUS4 (129499483): LIM domain-containing protein [K16682]
  AJUBA (129499505): LIM domain-containing protein [K16682]
  WTIP (129500574): LIM domain-containing protein [K16682]
  LIMD1 (129522298): LIM domain-containing protein [K16682]
  NF2 (129507527): merlin isoform X1 [K16684]
  WWC1 (129509337): protein KIBRA [K16685]
  SAV1 (129496260): scaffold protein salvador [K16686]
  YAP1 (129496624): transcriptional coactivator YAP1 isoform X1 [K16687]
  129514518: LOW QUALITY PROTEIN: transcriptional coactivator YAP1-like [K16687]
  SOX2 (129498904): transcription factor SOX2 (SOX group B) [K16796]
  GLI2 (129503780): zinc finger protein GLI2 [K16798]
  AMOT (129518207): angiomotin isoform X1 [K16819]
  WWTR1 (129507010): WW domain-containing transcription regulator protein 1 [K16820]
  FRMD1 (129499865): FERM domain-containing protein 1 [K16821]
  FRMD6 (129495953): FERM domain-containing protein 6 [K16822]
  TP53BP2 (129509081): apoptosis-stimulating of p53 protein 2 isoform X1 [K16823]
  ID2 (129510735): DNA-binding protein inhibitor ID2 [K17693]
  129511539: DNA-binding protein inhibitor ID2 [K17693]
  FGF1 (129514194): fibroblast growth factor 1 isoform X1 [K18496]
  PRKCZ (129497722): protein kinase C zeta type isoform X1 [K18952; EC 2.7.11.13]
  GDF6 (129495779): growth differentiation factor 6 [K20012]
  GDF7 (129510738): growth/differentiation factor 7 [K20013]
  DLG3 (129518267): disks large homolog 3 isoform X1 [K21098]
  BMP2 (129497445): bone morphogenetic protein 2 [K21283]
  SMAD3 (129506293): mothers against decapentaplegic homolog 3 isoform X1 [K23605]
  DLG5 (129509589): discs large protein 5 [K24050]

Name of this pathway: Hippo signaling pathway - Nyctereutes procyonoides (raccoon dog)
KEGG pathway npo04390
Class: Environmental Information Processing > Signal transduction
